Ergosterol biosynthesis in Fusarium oligoseptatum

Class: Steroid metabolism. Proteins placed by automatic annotation (unreviewed entries).

Other members. Genes: CEP52_011341 (A0A428T3U5)
